Valine, leucine and isoleucine degradation in Gordonia polyisoprenivorans VH2
Subsystem of EMBL GEMs Gordonia polyisoprenivorans VH2, a genome-scale metabolic model of Gordonia polyisoprenivorans VH2. It holds 5 reactions and 3 genes.
The model file names no subsystems; reactions are grouped by the subsystem or pathway that their identifiers have in BiGG, VMH, KEGG or MetaCyc, so a group may be only a fragment of its pathway.

- H2O + 2-Methylprop-2-enoyl-CoA -> (S)-3-Hydroxyisobutyryl-CoA in the cytosol. 3-hydroxyacyl-CoA dehydratase (3-hydroxyisobutyryl-CoA) (mitochondria) (EC 4.2.1.17), no gene assigned.
- H2O + Trans-2-Methylbut-2-enoyl-CoA <-> (S)-3-Hydroxy-2-methylbutyryl-CoA in the cytosol. 2 Methylprop 2 enoyl CoA  2 Methylbut 2 enoyl CoA (EC 4.2.1.17), encoded by GPOL_RS21450 [WP_014361509_1].
- Nicotinamide adenine dinucleotide + (S)-3-Hydroxy-2-methylbutyryl-CoA <-> H+ + Nicotinamide adenine dinucleotide - reduced + 2-Methyl-3-acetoacetyl-CoA in the cytosol. 3 hydroxyacyl CoA dehydrogenase  2 Methylacetoacetyl CoA (EC 1.1.1.35), no gene assigned.
- Coenzyme A + 2-Methyl-3-acetoacetyl-CoA -> Acetyl-CoA + Propanoyl-CoA in the cytosol. 2-Methylacetyl-CoA thiolase (EC 2.3.1.9), encoded by GPOL_RS07460 [WP_014359402_1] or GPOL_RS20245 [WP_014361320_1].
- (S)-3-Methyl-2-oxopentanoate + Coenzyme A + Nicotinamide adenine dinucleotide -> CO2 + Nicotinamide adenine dinucleotide - reduced + 2-Methylbutanoyl-CoA in the cytosol. 2-oxoisovalerate dehydrogenase (acylating; 3-methyl-2-oxopentanoate) (EC 1.2.1.25), no gene assigned.

Genes: GPOL_RS21450, GPOL_RS07460, GPOL_RS20245